Tetrahydrofolate interconversion in Nannizzia gypsea CBS 118893

Class: One-carbon metabolism. Proteins placed by automatic annotation (unreviewed entries).

Member: glycine hydroxymethyltransferase (EC 2.1.2.1). Genes: MGYG_00558 (E5R0F8), MGYG_00848 (E5R229)
  (6R)-5,10-methylene-5,6,7,8-tetrahydrofolate + glycine + H2O = (6S)-5,6,7,8-tetrahydrofolate + L-serine [RHEA:15481]
Member: formate--tetrahydrofolate ligase (EC 6.3.4.3). Genes: MGYG_05935 (E4UZZ8)
  (6S)-5,6,7,8-tetrahydrofolate + formate + ATP = (6R)-10-formyltetrahydrofolate + ADP + phosphate [RHEA:20221]
Other members. Genes: MGYG_02935 (E4UPV6), MGYG_04228 (E4URV2)
